Organism: Dokdonia pacifica. Proteins placed by automatic annotation (unreviewed entries).

Sub-pathway: L-leucine from 3-methyl-2-oxobutanoate
Step 2 of 4: 3-isopropylmalate dehydratase (EC 4.2.1.33). Genes: leuD (SAMN06265376_10349, A0A238Z8Y5), leuC (SAMN06265376_10350, A0A238ZA99)
  (2R,3S)-3-isopropylmalate = (2S)-2-isopropylmalate [RHEA:32287]
Step 3 of 4: 3-isopropylmalate dehydrogenase (EC 1.1.1.85). Genes: leuB (SAMN06265376_10348, A0A238ZB01)
  (2R,3S)-3-isopropylmalate + NAD(+) = 4-methyl-2-oxopentanoate + CO2 + NADH [RHEA:32271]
Step 4 of 4: branched-chain-amino-acid transaminase (EC 2.6.1.42). Genes: SAMN06265376_101126 (A0A238VNT5), SAMN06265376_104176 (A0A239A5Y9)
  L-isoleucine + 2-oxoglutarate = (S)-3-methyl-2-oxopentanoate + L-glutamate [RHEA:24801]
  L-leucine + 2-oxoglutarate = 4-methyl-2-oxopentanoate + L-glutamate [RHEA:18321]
  L-valine + 2-oxoglutarate = 3-methyl-2-oxobutanoate + L-glutamate [RHEA:24813]

Pathway: L-leucine biosynthesis (amino-acid biosynthesis) in Dokdonia pacifica.
